# Bradyrhizobium sp. 200

Carbohydrate-active enzymes of this genome, by CAZy family (locus or protein name [GenBank protein]).
Taxonomy ID: 2782665
Lineage: cellular organisms; Bacteria; Pseudomonadati; Pseudomonadota; Alphaproteobacteria; Hyphomicrobiales; Nitrobacteraceae; Bradyrhizobium; unclassified Bradyrhizobium
Glycoside Hydrolases (GH) in 44 proteins; GlycosylTransferases (GT) in 74 proteins; Polysaccharide Lyases (PL) in 1 proteins; Carbohydrate Esterases (CE) in 9 proteins; Carbohydrate-Binding Modules (CBM) in 7 proteins

GH1
  IVB30_40380 [UPJ49156.1]
  IVB30_13215 [UPJ52225.1]
GH3
  IVB30_42825 [UPJ49569.1]
  IVB30_10995 [UPJ51820.1]
  IVB30_18880 (NagZ) [UPJ53192.1]
GH9
  IVB30_10265 [UPJ51692.1]
GH10
  IVB30_06300 [UPJ50974.1]
GH13
  IVB30_30780 (TreY) [UPJ47620.1]
  IVB30_06135 (fragment) [UPJ50948.1]
  IVB30_30760 (TreS) [UPJ54372.1]
GH15
  IVB30_30750 [UPJ47615.1]
GH16
  IVB30_40375 [UPJ49155.1]
GH17
  IVB30_13220 [UPJ52226.1]
  IVB30_19305 [UPJ53267.1]
GH17+GT2
  IVB30_19295 [UPJ53266.1]
GH19
  IVB30_42405 [UPJ49494.1]
GH23
  IVB30_23670 [UPJ46352.1]
  IVB30_14105 [UPJ52383.1]
  IVB30_16020 [UPJ54116.1]
  IVB30_36320 [UPJ54482.1]
  IVB30_18800 [UPJ53177.1]
  IVB30_43060 [UPJ54634.1]
  IVB30_23295 [UPJ54233.1]
  IVB30_08930 [UPJ51453.1]
  IVB30_39895 [UPJ54560.1]
GH77
  IVB30_30755 (MalQ) [UPJ47616.1]
GH79
  IVB30_38135 [UPJ48768.1]
GH88
  IVB30_32935 [UPJ47936.1]
  IVB30_33000 [UPJ47947.1]
GH102
  IVB30_44445 [UPJ49851.1]
GH103
  IVB30_38120 [UPJ48765.1]
  IVB30_30240 [UPJ47523.1]
  IVB30_30400 [UPJ47552.1]
  IVB30_38125 [UPJ48766.1]
  IVB30_21070 [UPJ53576.1]
  IVB30_18985 [UPJ53211.1]
  IVB30_39280 [UPJ54542.1]
GH113
  IVB30_20460 [UPJ53477.1]
GH130
  IVB30_06115 [UPJ50944.1]
GH176
  IVB30_27895 [UPJ47104.1]
GH186
  IVB30_06815 [UPJ51066.1]
GT2
  IVB30_31650 (NodC) [UPJ47754.1]
  IVB30_31880 [UPJ47789.1]
  IVB30_30165 [UPJ47509.1]
  IVB30_10255 [UPJ51690.1]
  IVB30_13600 [UPJ52291.1]
  IVB30_12115 [UPJ52023.1]
  IVB30_10420 [UPJ51720.1]
  IVB30_10215 [UPJ51682.1]
  IVB30_10180 [UPJ51675.1]
  IVB30_20680 [UPJ53512.1]
  IVB30_11530 [UPJ51914.1]
  IVB30_07590 [UPJ53984.1]
  IVB30_10445 [UPJ51725.1]
  IVB30_11575 [UPJ51922.1]
  IVB30_06810 (MdoH) [UPJ51065.1]
  IVB30_10435 [UPJ51723.1]
  IVB30_07265 [UPJ51151.1]
  IVB30_10135 [UPJ51666.1]
GT4
  IVB30_24080 [UPJ46423.1]
  IVB30_27905 [UPJ47106.1]
  IVB30_24070 [UPJ46421.1]
  IVB30_06290 [UPJ50972.1]
  IVB30_10170 [UPJ51673.1]
  IVB30_10465 [UPJ51728.1]
  IVB30_10250 [UPJ51689.1]
  IVB30_10460 [UPJ54023.1]
  IVB30_06140 (fragment) [UPJ53958.1]
  IVB30_06320 [UPJ50977.1]
  IVB30_06110 [UPJ50943.1]
  IVB30_10140 [UPJ51667.1]
  IVB30_10510 [UPJ51736.1]
  IVB30_10600 (fragment) [UPJ51750.1]
  IVB30_11870 [UPJ51980.1]
  IVB30_08985 [UPJ51463.1]
  IVB30_11835 [UPJ51973.1]
  IVB30_10450 [UPJ51726.1]
  IVB30_12200 [UPJ52039.1]
  IVB30_06285 [UPJ50971.1]
  IVB30_37875 [UPJ54518.1]
  IVB30_17925 [UPJ53027.1]
  IVB30_12075 [UPJ52016.1]
  IVB30_10360 [UPJ51709.1]
  IVB30_10455 [UPJ51727.1]
GT5
  IVB30_27835 (GlgA) [UPJ47092.1]
GT9
  IVB30_12085 (WaaF) [UPJ52018.1]
GT19
  IVB30_18505 (LpxB) [UPJ53126.1]
GT20
  IVB30_42450 [UPJ49499.1]
GT23
  IVB30_33880 [UPJ48065.1]
GT26
  IVB30_10125 (fragment) [UPJ51664.1]
  IVB30_10145 (fragment) [UPJ51668.1]
  IVB30_06295 [UPJ50973.1]
GT28
  IVB30_09215 (MurG) [UPJ51507.1]
GT30
  IVB30_07320 [UPJ53978.1]
GT32
  IVB30_00850 [UPJ50023.1]
GT35
  IVB30_03065 [UPJ53901.1]
GT39
  IVB30_08695 [UPJ51410.1]
GT51
  IVB30_01880 (MtgA) [UPJ50208.1]
  IVB30_26285 [UPJ46809.1]
  IVB30_01670 [UPJ50169.1]
  IVB30_20695 (PbpC) [UPJ53515.1]
  IVB30_21435 [UPJ53642.1]
  IVB30_21430 [UPJ53641.1]
GT119
  IVB30_09210 (FtsW) [UPJ51506.1]
GT121
  IVB30_12100 [UPJ54048.1]
  IVB30_24085 [UPJ46424.1]
  IVB30_12105 [UPJ52021.1]
GTnc
  IVB30_29865 [UPJ47453.1]
  IVB30_14090 [UPJ52380.1]
  IVB30_10270 [UPJ51693.1]
  IVB30_10440 [UPJ51724.1]
  IVB30_10280 [UPJ51695.1]
  IVB30_10430 [UPJ51722.1]
  IVB30_11690 [UPJ51944.1]
PL1
  IVB30_33755 [UPJ54439.1]
CE4
  IVB30_23800 [UPJ46375.1]
  IVB30_33915 (NodB) [UPJ48071.1]
  IVB30_23795 [UPJ46374.1]
  IVB30_00400 [UPJ49936.1]
  IVB30_31655 (NodB) [UPJ47755.1]
  IVB30_28365 (PuuE) [UPJ47188.1]
  IVB30_22090 [UPJ53761.1]
CE9
  IVB30_34740 (NagA) [UPJ48189.1]
CE11
  IVB30_09265 [UPJ51516.1]
CBM48+GH13
  IVB30_30765 (GlgB) [UPJ47617.1]
  IVB30_30775 (TreZ) [UPJ47619.1]
  IVB30_30770 (GlgX) [UPJ47618.1]
CBM50
  IVB30_30865 [UPJ47637.1]
  IVB30_10840 [UPJ51791.1]
  IVB30_10845 [UPJ51792.1]
CBM50+CBM50
  IVB30_18935 [UPJ53202.1]